N-acetylneuraminate metabolism in Origma solitaria

Class: Amino-sugar metabolism. Proteins placed by automatic annotation (unreviewed entries).

Member: N-acylneuraminate cytidylyltransferase (EC 2.7.7.43). Genes: Cmas (ORISOL_R05273, A0A7K6DMM5)
  an N-acylneuraminate + CTP = a CMP-N-acyl-beta-neuraminate + diphosphate [RHEA:11344]
